LPS core biosynthesis in Klebsiella indica

Class: Bacterial outer membrane biogenesis. Proteins placed by automatic annotation (unreviewed entries).

Member: ADP-glyceromanno-heptose 6-epimerase (EC 5.1.3.20). Genes: rfaD (FE839_11610, A0A5R9LI97)
  ADP-D-glycero-beta-D-manno-heptose = ADP-L-glycero-beta-D-manno-heptose [RHEA:17577]
Member: D-glycero-beta-D-manno-heptose 1-phosphate adenylyltransferase (EC 2.7.7.70); D-glycero-beta-D-manno-heptose-7-phosphate kinase (EC 2.7.1.167). Genes: hldE (FE839_19885, A0A5R9LCZ4)
  D-glycero-beta-D-manno-heptose 1-phosphate + ATP + H(+) = ADP-D-glycero-beta-D-manno-heptose + diphosphate [RHEA:27465]
  D-glycero-beta-D-manno-heptose 7-phosphate + ATP = D-glycero-beta-D-manno-heptose 1,7-bisphosphate + ADP + H(+) [RHEA:27473]
Member: D-sedoheptulose-7-phosphate isomerase (EC 5.3.1.28). Genes: lpcA (FE839_22625, A0A5R9L9R5)
  2 D-sedoheptulose 7-phosphate = D-glycero-alpha-D-manno-heptose 7-phosphate + D-glycero-beta-D-manno-heptose 7-phosphate [RHEA:27489]
Member: lipid IVA 3-deoxy-D-manno-octulosonic acid transferase (EC 2.4.99.12); (Kdo)-lipid IVA 3-deoxy-D-manno-octulosonic acid transferase (EC 2.4.99.13). Genes: FE839_11650 (A0A5R9LIB5)
  lipid IVA (E. coli) + CMP-3-deoxy-beta-D-manno-octulosonate = alpha-Kdo-(2->6)-lipid IVA (E. coli) + CMP + H(+) [RHEA:28066]
  alpha-Kdo-(2->6)-lipid IVA (E. coli) + CMP-3-deoxy-beta-D-manno-octulosonate = alpha-Kdo-(2->4)-alpha-Kdo-(2->6)-lipid IVA (E. coli) + CMP + H(+) [RHEA:28062]
